One subsystem of AGORA2 Staphylococcus pettenkoferi VCU012, a genome-scale metabolic model of Staphylococcus pettenkoferi VCU012, version 2.01: 3 reactions and 1 gene.

- H2O + 1D-myo-inositol 1-phosphate(2-) => myo-inositol + phosphate in the cytosol. Myo-Inositol 1-Phosphatase (EC 3.1.3.25), encoded by g.28242.CDS.1468. Rhea 27673; KEGG R01185; MetaNetX MNXR101570.
- H2O + 1D-myo-inositol 3-phosphate(2-) => myo-inositol + phosphate in the cytosol. Myo-Inositol 3-Phosphatase (EC 3.1.3.25), encoded by g.28242.CDS.1468. Rhea 30742; KEGG R01187; MetaNetX MNXR101574.
- H2O + 1D-myo-inositol 4-phosphate(2-) => myo-inositol + phosphate in the cytosol. Myo-Inositol 4-Phosphatase (EC 3.1.3.25), encoded by g.28242.CDS.1468. Rhea 30738; KEGG R01186; MetaNetX MNXR101579.

Subsystem: Inositol phosphate metabolism